Arginine biosynthesis - Limnobacter thiooxidans
KEGG pathway lto00220
Organism: Limnobacter thiooxidans (Prokaryotes > Bacteria > Betaproteobacteria > Limnobacter)
Genes are placed on KEGG's reference pathway by orthology. The organism may not use every step.
Class: Metabolism > Amino acid metabolism

[Ornithine biosynthesis, glutamate => ornithine (module M00028, complete in this genome)]
1) L-Glutamate => N-Acetyl-L-glutamate. Acetyl-CoA + L-Glutamate <=> CoA + N-Acetyl-L-glutamate (R00259, EC 2.3.1.1). Catalysed by glutamate N-acetyltransferase / amino-acid N-acetyltransferase: argJ (RGQ30_04880); amino-acid N-acetyltransferase: argA (RGQ30_16800).
2) N-Acetyl-L-glutamate => N-Acetyl-L-glutamate 5-phosphate. ATP + N-Acetyl-L-glutamate <=> ADP + N-Acetyl-L-glutamate 5-phosphate (R02649, EC 2.7.2.8). Catalysed by acetylglutamate kinase: argB (RGQ30_28540).
3) N-Acetyl-L-glutamate 5-phosphate => N-Acetyl-L-glutamate 5-semialdehyde. N-Acetyl-L-glutamate 5-semialdehyde + Orthophosphate + NADP+ <=> N-Acetyl-L-glutamate 5-phosphate + NADPH + H+ (R03443, EC 1.2.1.38). Catalysed by N-acetyl-gamma-glutamyl-phosphate reductase: argC (RGQ30_07570).
4) N-Acetyl-L-glutamate 5-semialdehyde => N-Acetylornithine. N-Acetylornithine + 2-Oxoglutarate <=> N-Acetyl-L-glutamate 5-semialdehyde + L-Glutamate (R02283, EC 2.6.1.11). Catalysed by acetylornithine/N-succinyldiaminopimelate aminotransferase: RGQ30_07860.
5) N-Acetylornithine <=> L-Ornithine. N-Acetylornithine + L-Glutamate <=> L-Ornithine + N-Acetyl-L-glutamate (R02282, EC 2.3.1.35). Catalysed by glutamate N-acetyltransferase / amino-acid N-acetyltransferase: argJ.

[Arginine biosynthesis, ornithine => arginine (module M00844, complete in this genome)]
1) Carbamoyl phosphate + L-Ornithine => L-Citrulline. Carbamoyl phosphate + L-Ornithine <=> Orthophosphate + L-Citrulline (R01398, EC 2.1.3.3). Catalysed by ornithine carbamoyltransferase: argF (RGQ30_07850).
2) L-Citrulline + L-Aspartate => N-(L-Arginino)succinate. ATP + L-Citrulline + L-Aspartate <=> AMP + Diphosphate + N-(L-Arginino)succinate (R01954, EC 6.3.4.5). Catalysed by argininosuccinate synthase: RGQ30_07840.
3) N-(L-Arginino)succinate => L-Arginine + Fumarate. N-(L-Arginino)succinate <=> Fumarate + L-Arginine (R01086, EC 4.3.2.1). Catalysed by argininosuccinate lyase: argH (RGQ30_16450).

[Further reactions]
- L-Glutamine => Carbamoyl phosphate. 2 ATP + L-Glutamine + HCO3- + H2O <=> 2 ADP + Orthophosphate + L-Glutamate + Carbamoyl phosphate (R00575, EC 6.3.5.5). Catalysed by carbamoyl-phosphate synthase large subunit: carB (RGQ30_23820); carbamoyl-phosphate synthase small subunit: carA (RGQ30_23830).
- L-Glutamate <=> Ammonia. L-Glutamate + NADP+ + H2O <=> 2-Oxoglutarate + Ammonia + NADPH + H+ (R00248, EC 1.4.1.4). Catalysed by glutamate dehydrogenase (NADP+): gdhA (RGQ30_25740).
- L-Glutamine => Ammonia. L-Glutamine + H2O <=> L-Glutamate + Ammonia (R00256, EC 6.3.5.5). Catalysed by carbamoyl-phosphate synthase large subunit: carB; carbamoyl-phosphate synthase small subunit: carA.
- Urea => Ammonia + HCO3-. Urea + 2 H2O <=> HCO3- + 2 Ammonia (R13420, EC 3.5.1.5). Catalysed by urease subunit alpha: ureC (RGQ30_17350); urease subunit beta: RGQ30_17360; urease subunit gamma: ureA (RGQ30_17370).
- 2-Oxoglutarate => L-Glutamate. L-Alanine + 2-Oxoglutarate <=> Pyruvate + L-Glutamate (R00258, EC 2.6.1.2). Catalysed by alanine-synthesizing transaminase: RGQ30_13260.
- 2-Oxoglutarate => L-Glutamate. L-Aspartate + 2-Oxoglutarate <=> Oxaloacetate + L-Glutamate (R00355, EC 2.6.1.1). Catalysed by aspartate aminotransferase: RGQ30_11420.

[Modules complete in this genome]
- Ornithine biosynthesis, glutamate => ornithine (M00028)
- Arginine biosynthesis, ornithine => arginine (M00844)
